L-lysine biosynthesis via DAP pathway in Corynebacterium choanae

Class: Amino-acid biosynthesis. Proteins placed by automatic annotation (unreviewed entries).

Sub-pathway: (S)-tetrahydrodipicolinate from L-aspartate
Step 1 of 4: aspartate kinase (EC 2.7.2.4). Genes: lysC (CCHOA_11080, A0A3G6J9Z4)
  L-aspartate + ATP = 4-phospho-L-aspartate + ADP [RHEA:23776]
Step 2 of 4: aspartate-semialdehyde dehydrogenase (EC 1.2.1.11). Genes: asd (CCHOA_11070, A0A3G6J8Z9)
  L-aspartate 4-semialdehyde + phosphate + NADP(+) = 4-phospho-L-aspartate + NADPH + H(+) [RHEA:24284]
Step 3 of 4: 4-hydroxy-tetrahydrodipicolinate synthase (EC 4.3.3.7). Genes: dapA (CCHOA_07045, A0A3G6J6R9)
  L-aspartate 4-semialdehyde + pyruvate = (2S,4S)-4-hydroxy-2,3,4,5-tetrahydrodipicolinate + H2O + H(+) [RHEA:34171]
Step 4 of 4: 4-hydroxy-tetrahydrodipicolinate reductase (EC 1.17.1.8). Genes: dapB (CCHOA_07055, A0A3G6J7Q1)
  (S)-2,3,4,5-tetrahydrodipicolinate + NADP(+) + H2O = (2S,4S)-4-hydroxy-2,3,4,5-tetrahydrodipicolinate + NADPH + H(+) [RHEA:35331]
  (S)-2,3,4,5-tetrahydrodipicolinate + NAD(+) + H2O = (2S,4S)-4-hydroxy-2,3,4,5-tetrahydrodipicolinate + NADH + H(+) [RHEA:35323]

Sub-pathway: LL-2,6-diaminopimelate from (S)-tetrahydrodipicolinate (succinylase route)
Step 1 of 3: 2,3,4,5-tetrahydropyridine-2,6-dicarboxylate N-succinyltransferase (EC 2.3.1.117). Genes: dapD1 (CCHOA_04100, A0A3G6J5L0)
  (S)-2,3,4,5-tetrahydrodipicolinate + succinyl-CoA + H2O = (S)-2-succinylamino-6-oxoheptanedioate + CoA [RHEA:17325]

Sub-pathway: DL-2,6-diaminopimelate from LL-2,6-diaminopimelate
Step 1 of 1: diaminopimelate epimerase (EC 5.1.1.7). Genes: dapF (CCHOA_06930, A0A3G6JA48)
  (2S,6S)-2,6-diaminopimelate = meso-2,6-diaminopimelate [RHEA:15393]

Sub-pathway: L-lysine from DL-2,6-diaminopimelate
Step 1 of 1: diaminopimelate decarboxylase (EC 4.1.1.20). Genes: lysA1 (CCHOA_04475, A0A3G6J6A9)
  meso-2,6-diaminopimelate + H(+) = L-lysine + CO2 [RHEA:15101]
